UDP-alpha-D-glucuronate biosynthesis in Pseudomonas japonica

Class: Nucleotide-sugar biosynthesis. Proteins placed by automatic annotation (unreviewed entries).

Sub-pathway: UDP-alpha-D-glucuronate from UDP-alpha-D-glucose
Step 1 of 1: UDP-glucose 6-dehydrogenase (EC 1.1.1.22). Genes: SAMN05444352_11087 (A0A239FI58), SAMN05444352_13062 (A0A239KZT0)
  UDP-alpha-D-glucose + 2 NAD(+) + H2O = UDP-alpha-D-glucuronate + 2 NADH + 3 H(+) [RHEA:23596]
